One subsystem of Roseitalea-porphyridii (paromita98/RECONSTRUCTION-OF-GENOME-SCALE-METABOLIC-MODEL), a genome-scale metabolic model of Roseitalea porphyridii: 8 reactions and 3 genes.

- UDP-glucose <=> UDP-galactose in the cytosol. UDPglucose 4-epimerase (EC 5.1.3.2), encoded by NZ_CP036532_1_3078305_3079312.
- UDP-N-acetylglucosamine <=> UDP-N-acetyl-D-galactosamine in the cytosol. UDP-N-acetyl-D-glucosamine 4-epimerase (EC 5.1.3.7), encoded by NZ_CP036532_1_3078305_3079306.
- Glucose-1-phosphate <=> D-glucose-6-phosphate in the cytosol. alpha-D-Glucose 1-phosphate 1,6-phosphomutase (EC 5.4.2.2, 2.7.5.1), no gene assigned.
- Ribose 1-phosphate <=> ribose-5-phosphate in the cytosol. D-Ribose 1,5-phosphomutase (EC 5.4.2.7, 2.7.5.6), encoded by NZ_CP036532_1_697046_695862.
- dTDPglucose <=> dTDP-galactose in the cytosol. dTDPglucose 4-epimerase (EC 5.1.3.2), encoded by NZ_CP036532_1_3078305_3079312.
- alpha-D-Hexose 1-phosphate <=> alpha-D-Hexose 6-phosphate in the cytosol. alpha-D-Hexose 1-phosphate 1,6-phosphomutase (EC 5.4.2.2, 2.7.5.1), no gene assigned.
- Glucose-1-phosphate <=> beta-D-Glucose 6-phosphate in the cytosol. alpha-D-glucose 1,6-phosphomutase (EC 5.4.2.2, 2.7.5.1), no gene assigned.
- Ribose 1-phosphate <=> alpha-D-Ribose 5-phosphate in the cytosol. D-Ribose 1,5-phosphomutase (EC 5.4.2.7, 2.7.5.6), encoded by NZ_CP036532_1_697046_695862.

Subsystem: D-galactose degradation I (Leloir pathway)